Ribosome 50S subunit in Asticcacaulis excentricus CB 48 CS 48

Genome GCF_000175215.2 (Alphaproteobacteria); 33 of 33 orthologous groups present.

- RplA, Ribosomal protein L1 (COG0081): ASTEX_RS13605 (WP_013480209.1, 228 aa)
- RplB, Ribosomal protein L2 (COG0090): ASTEX_RS04680 (WP_013478461.1, 278 aa)
- RplC, Ribosomal protein L3 (COG0087): ASTEX_RS04665 (WP_013478458.1, 243 aa)
- RplD, Ribosomal protein L4 (COG0088): ASTEX_RS04670 (WP_013478459.1, 210 aa)
- RplE, Ribosomal protein L5 (COG0094): ASTEX_RS04725 (WP_013478470.1, 185 aa)
- RplF, Ribosomal protein L6P/L9E (COG0097): ASTEX_RS04740 (WP_013478473.1, 177 aa)
- RplI, Ribosomal protein L9 (COG0359): ASTEX_RS13775 (WP_013480243.1, 194 aa)
- RplJ, Ribosomal protein L10 (COG0244): ASTEX_RS13620 (WP_013480212.1, 172 aa)
- RplK, Ribosomal protein L11 (COG0080): ASTEX_RS13600 (WP_013480208.1, 142 aa)
- RplL, Ribosomal protein L7/L12 (COG0222): ASTEX_RS13625 (WP_013480213.1, 128 aa)
- RplM, Ribosomal protein L13 (COG0102): ASTEX_RS14070 (WP_013480296.1, 158 aa)
- RplN, Ribosomal protein L14 (COG0093): ASTEX_RS04715 (WP_013478468.1, 122 aa)
- RplO, Ribosomal protein L15 (COG0200): ASTEX_RS04760 (WP_013478477.1, 159 aa)
- RplP, Ribosomal protein L16/L10AE (COG0197): ASTEX_RS04700 (WP_013478465.1, 142 aa)
- RplQ, Ribosomal protein L17 (COG0203): ASTEX_RS04790 (WP_013478483.1, 139 aa)
- RplR, Ribosomal protein L18 (COG0256): ASTEX_RS04745 (WP_013478474.1, 117 aa)
- RplS, Ribosomal protein L19 (COG0335): ASTEX_RS00930 (WP_013477725.1, 142 aa)
- RplT, Ribosomal protein L20 (COG0292): ASTEX_RS08890 (WP_013479284.1, 119 aa)
- RplU, Ribosomal protein L21 (COG0261): ASTEX_RS01975 (WP_013477932.1, 172 aa)
- RplV, Ribosomal protein L22 (COG0091): ASTEX_RS04690 (WP_013478463.1, 127 aa)
- RplW, Ribosomal protein L23 (COG0089): ASTEX_RS04675 (WP_013478460.1, 98 aa)
- RplX, Ribosomal protein L24 (COG0198): ASTEX_RS04720 (WP_013478469.1, 104 aa)
- RplY, Ribosomal protein L25 (general stress protein Ctc) (COG1825): ASTEX_RS05700 (WP_013478658.1, 195 aa)
- RpmA, Ribosomal protein L27 (COG0211): ASTEX_RS01970 (WP_013477931.1, 89 aa)
- RpmB, Ribosomal protein L28 (COG0227): ASTEX_RS05390 (WP_013478599.1, 98 aa)
- RpmC, Ribosomal protein L29 (COG0255): ASTEX_RS04705 (WP_013478466.1, 64 aa)
- RpmD, Ribosomal protein L30/L7E (COG1841): ASTEX_RS04755 (WP_013478476.1, 58 aa)
- RpmE, Ribosomal protein L31 (COG0254): ASTEX_RS08550 (WP_013479216.1, 74 aa)
- RpmF, Ribosomal protein L32 (COG0333): ASTEX_RS14530 (WP_013480386.1, 60 aa)
- RpmG, Ribosomal protein L33 (COG0267): ASTEX_RS17335 (WP_013480935.1, 55 aa)
- RpmH, Ribosomal protein L34 (COG0230): ASTEX_RS09075 (WP_013479320.1, 44 aa)
- RpmI, Ribosomal protein L35 (COG0291): ASTEX_RS08885 (WP_013479283.1, 65 aa)
- RpmJ, Ribosomal protein L36 (COG0257): ASTEX_RS07685 (WP_013479043.1, 41 aa)
